Organism: Hydrogenophilus thermoluteolus TH-1, genome GCF_003574215.1 (Other_Proteobacteria); 7 of 12 orthologous groups of one pathway present.

- ribA, GTP cyclohydrolase II (COG0807; EC 3.5.4.25): HPTL_RS10515 (WP_119335931.1, 368 aa)
- RibD1, Diaminohydroxyphosphoribosylaminopyrimidine deaminase (COG0117; EC 3.5.4.26): HPTL_RS06615 (WP_231999969.1, 393 aa)
- RibD2, 5-amino-6-(5-phosphoribosylamino)uracil reductase (COG1985; EC 1.1.1.193): HPTL_RS06615 (WP_231999969.1, 393 aa)
- RibB, 3,4-dihydroxy-2-butanone 4-phosphate synthase (COG0108; EC 4.1.99.12): HPTL_RS10515 (WP_119335931.1, 368 aa)
- RibE, 6,7-dimethyl-8-ribityllumazine synthase (COG0054; EC 2.5.1.78): HPTL_RS10500 (WP_119335928.1, 162 aa)
- RibC, Riboflavin synthase (COG0307; EC 2.5.1.9): HPTL_RS10520 (WP_119335932.1, 226 aa)
- RibF1, FAD synthase (COG0196; EC 2.7.7.2): HPTL_RS01665 (WP_119334419.1, 323 aa)
Not found in this genome: gch3 (COG2429), ArfB (COG1402), RibCA (COG1731), RifK (COG1339), RibL (COG0615)

Pathway or system: Riboflavin/FAD biosynthesis.
